MapMan bin: RNA biosynthesis > DNA-dependent RNA polymerase (Pol) complexes > Pol III catalytic components
Species: Setaria viridis
Database: MapMan bin assignment (PLAZA 5.0)
Identifier: 15.1.3
Parent bin: RNA biosynthesis > DNA-dependent RNA polymerase (Pol) complexes
Child terms with annotated genes: RNA biosynthesis > DNA-dependent RNA polymerase (Pol) complexes > Pol III catalytic components > subunit 1 (1); RNA biosynthesis > DNA-dependent RNA polymerase (Pol) complexes > Pol III catalytic components > subunit 2 (1)

RNA biosynthesis > DNA-dependent RNA polymerase (Pol) complexes > Pol III catalytic components > subunit 1 (1):
LOC117863947

RNA biosynthesis > DNA-dependent RNA polymerase (Pol) complexes > Pol III catalytic components > subunit 2 (1):
- LOC117849852 (DNA-directed RNA polymerase III subunit 2)
